Alpha-ribazole biosynthesis in Chitinophaga niastensis

Class: Nucleoside biosynthesis. Proteins placed by automatic annotation (unreviewed entries).

Sub-pathway: alpha-ribazole from 5,6-dimethylbenzimidazole
Step 1 of 2: nicotinate-nucleotide--dimethylbenzimidazole phosphoribosyltransferase (EC 2.4.2.21). Genes: cobT (CLV51_101242, A0A2P8HRR8)
  5,6-dimethylbenzimidazole + nicotinate beta-D-ribonucleotide = alpha-ribazole 5'-phosphate + nicotinate + H(+) [RHEA:11196]
